A KEGG organism pathway
Organism: Ciona intestinalis (yellow sea squirt) (Eukaryotes > Animals > other Chordates > Tunicates)
The steps and any description are KEGG's general ones. This genome's genes are matched to them by orthology.

## Reaction sequence 1
(1) Palmitoyl-CoA => trans-Hexadec-2-enoyl-CoA. Palmitoyl-CoA + FAD <=> trans-Hexadec-2-enoyl-CoA + FADH2 (R01279, EC 1.3.3.6, 1.3.8.8, 1.3.8.9). Catalysed by acyl-CoA oxidase: 100181154, 100181361, 100186673; long-chain-acyl-CoA dehydrogenase: 100180056; very long chain acyl-CoA dehydrogenase: 100183990.
(2) trans-Hexadec-2-enoyl-CoA <=> (S)-3-Hydroxyhexadecanoyl-CoA. (S)-3-Hydroxyhexadecanoyl-CoA <=> trans-Hexadec-2-enoyl-CoA + H2O (R04738, EC 4.2.1.17). Catalysed by enoyl-CoA hydratase: 100186995; enoyl-CoA hydratase / 3-hydroxyacyl-CoA dehydrogenase / 3,2-trans-enoyl-CoA isomerase: 100180564, 100182913; enoyl-CoA hydratase / long-chain 3-hydroxyacyl-CoA dehydrogenase: 100181980.
(3) (S)-3-Hydroxyhexadecanoyl-CoA <=> 3-Oxopalmitoyl-CoA. (S)-3-Hydroxyhexadecanoyl-CoA + NAD+ <=> 3-Oxopalmitoyl-CoA + NADH + H+ (R04737, EC 1.1.1.211, 1.1.1.35). Catalysed by 3-hydroxyacyl-CoA dehydrogenase: 100187496; enoyl-CoA hydratase / 3-hydroxyacyl-CoA dehydrogenase / 3,2-trans-enoyl-CoA isomerase: 100180564, 100182913; enoyl-CoA hydratase / long-chain 3-hydroxyacyl-CoA dehydrogenase: 100181980.
(4) 3-Oxopalmitoyl-CoA <=> Tetradecanoyl-CoA + Acetyl-CoA. Tetradecanoyl-CoA + Acetyl-CoA <=> CoA + 3-Oxopalmitoyl-CoA (R03991, EC 2.3.1.16). Catalysed by acetyl-CoA acyltransferase 2: 101242316; acetyl-CoA acyltransferase: 100179652.
(5) Tetradecanoyl-CoA => trans-Tetradec-2-enoyl-CoA. Tetradecanoyl-CoA + FAD <=> trans-Tetradec-2-enoyl-CoA + FADH2 (R03990, EC 1.3.3.6, 1.3.8.8, 1.3.8.9). Catalysed by acyl-CoA oxidase: 100181154, 100181361, 100186673; long-chain-acyl-CoA dehydrogenase: 100180056; very long chain acyl-CoA dehydrogenase: 100183990.
(6) trans-Tetradec-2-enoyl-CoA <=> (S)-3-Hydroxytetradecanoyl-CoA. (S)-3-Hydroxytetradecanoyl-CoA <=> trans-Tetradec-2-enoyl-CoA + H2O (R04740, EC 4.2.1.17). Catalysed by enoyl-CoA hydratase: 100186995; enoyl-CoA hydratase / 3-hydroxyacyl-CoA dehydrogenase / 3,2-trans-enoyl-CoA isomerase: 100180564, 100182913; enoyl-CoA hydratase / long-chain 3-hydroxyacyl-CoA dehydrogenase: 100181980.
(7) (S)-3-Hydroxytetradecanoyl-CoA <=> 3-Oxotetradecanoyl-CoA. (S)-3-Hydroxytetradecanoyl-CoA + NAD+ <=> 3-Oxotetradecanoyl-CoA + NADH (R04739, EC 1.1.1.211, 1.1.1.35). Catalysed by 3-hydroxyacyl-CoA dehydrogenase: 100187496; enoyl-CoA hydratase / 3-hydroxyacyl-CoA dehydrogenase / 3,2-trans-enoyl-CoA isomerase: 100180564, 100182913; enoyl-CoA hydratase / long-chain 3-hydroxyacyl-CoA dehydrogenase: 100181980.
(8) 3-Oxotetradecanoyl-CoA <=> Lauroyl-CoA + Acetyl-CoA. Lauroyl-CoA + Acetyl-CoA <=> CoA + 3-Oxotetradecanoyl-CoA (R03858, EC 2.3.1.16). Catalysed by acetyl-CoA acyltransferase 2: 101242316; acetyl-CoA acyltransferase: 100179652.
(9) Lauroyl-CoA => 2-trans-Dodecenoyl-CoA. Lauroyl-CoA + FAD <=> 2-trans-Dodecenoyl-CoA + FADH2 (R03857, EC 1.3.3.6, 1.3.8.8). Catalysed by acyl-CoA oxidase: 100181154, 100181361, 100186673; long-chain-acyl-CoA dehydrogenase: 100180056.
(10) 2-trans-Dodecenoyl-CoA <=> (S)-3-Hydroxydodecanoyl-CoA. (S)-3-Hydroxydodecanoyl-CoA <=> 2-trans-Dodecenoyl-CoA + H2O (R04170, EC 4.2.1.17). Catalysed by enoyl-CoA hydratase: 100186995; enoyl-CoA hydratase / 3-hydroxyacyl-CoA dehydrogenase / 3,2-trans-enoyl-CoA isomerase: 100180564, 100182913; enoyl-CoA hydratase / long-chain 3-hydroxyacyl-CoA dehydrogenase: 100181980.
(11) (S)-3-Hydroxydodecanoyl-CoA <=> 3-Oxododecanoyl-CoA. (S)-3-Hydroxydodecanoyl-CoA + NAD+ <=> 3-Oxododecanoyl-CoA + NADH + H+ (R04741, EC 1.1.1.211, 1.1.1.35). Catalysed by 3-hydroxyacyl-CoA dehydrogenase: 100187496; enoyl-CoA hydratase / 3-hydroxyacyl-CoA dehydrogenase / 3,2-trans-enoyl-CoA isomerase: 100180564, 100182913; enoyl-CoA hydratase / long-chain 3-hydroxyacyl-CoA dehydrogenase: 100181980.
(12) 3-Oxododecanoyl-CoA <=> Decanoyl-CoA + Acetyl-CoA. Decanoyl-CoA + Acetyl-CoA <=> CoA + 3-Oxododecanoyl-CoA (R04742, EC 2.3.1.16). Catalysed by acetyl-CoA acyltransferase 2: 101242316; acetyl-CoA acyltransferase: 100179652.
(13) Decanoyl-CoA => trans-Dec-2-enoyl-CoA. Decanoyl-CoA + FAD <=> trans-Dec-2-enoyl-CoA + FADH2 (R04754, EC 1.3.3.6, 1.3.8.8). Catalysed by acyl-CoA oxidase: 100181154, 100181361, 100186673; long-chain-acyl-CoA dehydrogenase: 100180056.
(14) trans-Dec-2-enoyl-CoA <=> (S)-Hydroxydecanoyl-CoA. (S)-Hydroxydecanoyl-CoA <=> trans-Dec-2-enoyl-CoA + H2O (R04744, EC 4.2.1.17). Catalysed by enoyl-CoA hydratase: 100186995; enoyl-CoA hydratase / 3-hydroxyacyl-CoA dehydrogenase / 3,2-trans-enoyl-CoA isomerase: 100180564, 100182913; enoyl-CoA hydratase / long-chain 3-hydroxyacyl-CoA dehydrogenase: 100181980.
(15) (S)-Hydroxydecanoyl-CoA <=> 3-Oxodecanoyl-CoA. (S)-Hydroxydecanoyl-CoA + NAD+ <=> 3-Oxodecanoyl-CoA + NADH + H+ (R04743, EC 1.1.1.211, 1.1.1.35). Catalysed by 3-hydroxyacyl-CoA dehydrogenase: 100187496; enoyl-CoA hydratase / 3-hydroxyacyl-CoA dehydrogenase / 3,2-trans-enoyl-CoA isomerase: 100180564, 100182913; enoyl-CoA hydratase / long-chain 3-hydroxyacyl-CoA dehydrogenase: 100181980.
(16) 3-Oxodecanoyl-CoA <=> Octanoyl-CoA + Acetyl-CoA. Octanoyl-CoA + Acetyl-CoA <=> CoA + 3-Oxodecanoyl-CoA (R03778, EC 2.3.1.16). Catalysed by acetyl-CoA acyltransferase 2: 101242316; acetyl-CoA acyltransferase: 100179652.
(17) Octanoyl-CoA => trans-Oct-2-enoyl-CoA. Octanoyl-CoA + FAD <=> trans-Oct-2-enoyl-CoA + FADH2 (R03777, EC 1.3.3.6, 1.3.8.8). Catalysed by acyl-CoA oxidase: 100181154, 100181361, 100186673; long-chain-acyl-CoA dehydrogenase: 100180056.
(18) trans-Oct-2-enoyl-CoA <=> (S)-3-Hydroxyoctanoyl-CoA. (S)-3-Hydroxyoctanoyl-CoA <=> trans-Oct-2-enoyl-CoA + H2O (R04746, EC 4.2.1.17). Catalysed by enoyl-CoA hydratase: 100186995; enoyl-CoA hydratase / 3-hydroxyacyl-CoA dehydrogenase / 3,2-trans-enoyl-CoA isomerase: 100180564, 100182913; enoyl-CoA hydratase / long-chain 3-hydroxyacyl-CoA dehydrogenase: 100181980.
(19) (S)-3-Hydroxyoctanoyl-CoA <=> 3-Oxooctanoyl-CoA. (S)-3-Hydroxyoctanoyl-CoA + NAD+ <=> 3-Oxooctanoyl-CoA + NADH + H+ (R04745, EC 1.1.1.211, 1.1.1.35). Catalysed by 3-hydroxyacyl-CoA dehydrogenase: 100187496; enoyl-CoA hydratase / 3-hydroxyacyl-CoA dehydrogenase / 3,2-trans-enoyl-CoA isomerase: 100180564, 100182913; enoyl-CoA hydratase / long-chain 3-hydroxyacyl-CoA dehydrogenase: 100181980.
(20) 3-Oxooctanoyl-CoA <=> Hexanoyl-CoA + Acetyl-CoA. Hexanoyl-CoA + Acetyl-CoA <=> CoA + 3-Oxooctanoyl-CoA (R04747, EC 2.3.1.16). Catalysed by acetyl-CoA acyltransferase 2: 101242316; acetyl-CoA acyltransferase: 100179652.
(21) Hexanoyl-CoA => trans-Hex-2-enoyl-CoA. Hexanoyl-CoA + FAD <=> trans-Hex-2-enoyl-CoA + FADH2 (R04751, EC 1.3.3.6, 1.3.8.1, 1.3.8.8). Catalysed by acyl-CoA oxidase: 100181154, 100181361, 100186673; butyryl-CoA dehydrogenase: 100175610; long-chain-acyl-CoA dehydrogenase: 100180056.
(22) trans-Hex-2-enoyl-CoA <=> (S)-Hydroxyhexanoyl-CoA. (S)-Hydroxyhexanoyl-CoA <=> trans-Hex-2-enoyl-CoA + H2O (R04749, EC 4.2.1.17). Catalysed by enoyl-CoA hydratase: 100186995; enoyl-CoA hydratase / 3-hydroxyacyl-CoA dehydrogenase / 3,2-trans-enoyl-CoA isomerase: 100180564, 100182913; enoyl-CoA hydratase / long-chain 3-hydroxyacyl-CoA dehydrogenase: 100181980.
(23) (S)-Hydroxyhexanoyl-CoA <=> 3-Oxohexanoyl-CoA. (S)-Hydroxyhexanoyl-CoA + NAD+ <=> 3-Oxohexanoyl-CoA + NADH + H+ (R04748, EC 1.1.1.211, 1.1.1.35). Catalysed by 3-hydroxyacyl-CoA dehydrogenase: 100187496; enoyl-CoA hydratase / 3-hydroxyacyl-CoA dehydrogenase / 3,2-trans-enoyl-CoA isomerase: 100180564, 100182913; enoyl-CoA hydratase / long-chain 3-hydroxyacyl-CoA dehydrogenase: 100181980.
(24) 3-Oxohexanoyl-CoA <=> Butanoyl-CoA + Acetyl-CoA. Acetyl-CoA + Butanoyl-CoA <=> CoA + 3-Oxohexanoyl-CoA (R01177, EC 2.3.1.16, 2.3.1.9). Catalysed by acetyl-CoA C-acetyltransferase: 100177845; acetyl-CoA acyltransferase 2: 101242316; acetyl-CoA acyltransferase: 100179652.
(25) Butanoyl-CoA => Crotonoyl-CoA. Butanoyl-CoA + FAD <=> FADH2 + Crotonoyl-CoA (R01175, EC 1.3.3.6, 1.3.8.1). Catalysed by acyl-CoA oxidase: 100181154, 100181361, 100186673; butyryl-CoA dehydrogenase: 100175610.
(26) Crotonoyl-CoA <=> (S)-3-Hydroxybutanoyl-CoA. (S)-3-Hydroxybutanoyl-CoA <=> Crotonoyl-CoA + H2O (R03026, EC 4.2.1.17). Catalysed by enoyl-CoA hydratase: 100186995; enoyl-CoA hydratase / 3-hydroxyacyl-CoA dehydrogenase / 3,2-trans-enoyl-CoA isomerase: 100180564, 100182913; enoyl-CoA hydratase / long-chain 3-hydroxyacyl-CoA dehydrogenase: 100181980.
(27) (S)-3-Hydroxybutanoyl-CoA <=> Acetoacetyl-CoA. (S)-3-Hydroxybutanoyl-CoA + NAD+ <=> Acetoacetyl-CoA + NADH + H+ (R01975, EC 1.1.1.35). Catalysed by 3-hydroxyacyl-CoA dehydrogenase: 100187496; enoyl-CoA hydratase / 3-hydroxyacyl-CoA dehydrogenase / 3,2-trans-enoyl-CoA isomerase: 100180564, 100182913.
(28) Acetoacetyl-CoA <=> Acetyl-CoA. 2 Acetyl-CoA <=> CoA + Acetoacetyl-CoA (R00238, EC 2.3.1.16, 2.3.1.9). Catalysed by acetyl-CoA C-acetyltransferase: 100177845; acetyl-CoA acyltransferase 2: 101242316; acetyl-CoA acyltransferase: 100179652.

## Further reactions
* Hexadecanoic acid <=> Palmitoyl-CoA. ATP + Hexadecanoic acid + CoA <=> AMP + Palmitoyl-CoA + Diphosphate (R01280, EC 6.2.1.3). Catalysed by long-chain-fatty-acid---CoA ligase: 100175746, 100185939.
* L-Palmitoylcarnitine => Palmitoyl-CoA. Palmitoyl-CoA + L-Carnitine <=> CoA + L-Palmitoylcarnitine (R01923, EC 2.3.1.21). Catalysed by carnitine O-palmitoyltransferase 1, liver isoform: 100175546, 100183250, 100186654; carnitine O-palmitoyltransferase 2: 100184443.
* Glutaryl-CoA => Crotonoyl-CoA. Glutaryl-CoA + FAD <=> FADH2 + Crotonoyl-CoA + CO2 (R02487, EC 1.3.8.6). Catalysed by glutaryl-CoA dehydrogenase: 100184635.
* cis,cis-3,6-Dodecadienoyl-CoA <=> trans,cis-Lauro-2,6-dienoyl-CoA (R04756, EC 5.3.3.8). Catalysed by enoyl-CoA hydratase / 3-hydroxyacyl-CoA dehydrogenase / 3,2-trans-enoyl-CoA isomerase: 100180564, 100182913; Delta3-Delta2-enoyl-CoA isomerase: 100180101, 108949905; Delta3-Delta2-enoyl-CoA isomerase: 100179990, 100182323, 100185555.
* Primary alcohol <=> Aldehyde. Primary alcohol + NAD+ <=> Aldehyde + NADH + H+ (R00623, EC 1.1.1.1). Catalysed by S-(hydroxymethyl)glutathione dehydrogenase / alcohol dehydrogenase: adh3 (445671).
* Aldehyde <=> Fatty acid. Aldehyde + NAD+ + H2O <=> Fatty acid + NADH + H+ (R00631, EC 1.2.1.3). Catalysed by aldehyde dehydrogenase (NAD+): 100175301, 100182755, 100183764, 100185488, 100186147; aldehyde dehydrogenase family 9 member A1: 100175707; aldehyde dehydrogenase family 7 member A1: 100184485.

Name of this pathway: Fatty acid degradation - Ciona intestinalis (yellow sea squirt)
KEGG pathway cin00071
Class: Metabolism > Lipid metabolism

## Modules complete in this genome
* beta-Oxidation, acyl-CoA synthesis (M00086)
* beta-Oxidation (M00087)
